Carbohydrate-active enzymes of one genome, by CAZy family (locus or protein name [GenBank protein]).
Glycoside Hydrolases (GH) in 157 proteins; GlycosylTransferases (GT) in 91 proteins; Polysaccharide Lyases (PL) in 10 proteins; Carbohydrate Esterases (CE) in 32 proteins; Auxiliary Activitys (AA) in 6 proteins; Carbohydrate-Binding Modules (CBM) in 154 proteins

GH1 (5): VKL63_10350 [XAN47482.1]; VKL63_22940 [XAN44014.1]; VKL63_30245 [XAN45328.1]; VKL63_23085 [XAN44041.1]; VKL63_25525 [XAN44482.1]
GH2 (1): VKL63_08360 [XAN47113.1]
GH2+CBM13 (1): VKL63_20830 [XAN43634.1]
GH3 (8): VKL63_17705 [XAN43051.1]; VKL63_18245 [XAN43157.1]; VKL63_12410 [XAN47864.1]; VKL63_10490 [XAN47500.1]; VKL63_25685 [XAN44513.1]; VKL63_08140 [XAN47074.1]; VKL63_16045 [XAN42749.1]; VKL63_20265 [XAN43525.1]
GH5+CBM2 (3): VKL63_09805 [XAN47380.1]; VKL63_00525 [XAN45698.1]; VKL63_10625 [XAN47524.1]
GH6+CBM2 (1): VKL63_12235 [XAN47830.1]
GH9+CBM2 (1): VKL63_18285 [XAN43165.1]
GH9+CBM3+CBM2 (1): VKL63_10390 [XAN47490.1]
GH10 (1): VKL63_07990 [XAN47046.1]
GH10+CBM13 (1): VKL63_03505 [XAN46233.1]
GH10+CBM13+GH62 (1): VKL63_10395 [XAN47491.1]
GH10+CBM2 (3): VKL63_12890 [XAN47958.1]; VKL63_13385 [XAN48055.1]; VKL63_19270 [XAN43342.1]
GH11+CBM2 (1): VKL63_06975 [XAN46858.1]
GH12+CBM2 (1): VKL63_07835 [XAN47018.1]
GH13 (7): VKL63_27880 [XAN44898.1]; VKL63_11810 [XAN47751.1]; VKL63_05730 [XAN46632.1]; VKL63_27365 [XAN48796.1]; VKL63_19505 (TreY) [XAN43383.1]; VKL63_25800 [XAN44535.1]; VKL63_05755 [XAN46637.1]
GH13+CBM20+CBM20 (1): VKL63_16565 [XAN42844.1]
GH13+CBM41+CBM41+CBM48+GH13 (1): VKL63_23390 (PulA) [XAN44095.1]
GH15 (2): VKL63_27040 (OtsB) [XAN44747.1]; VKL63_07815 [XAN47014.1]
GH16+CBM13 (1): VKL63_16170 [XAN42773.1]
GH20 (1): VKL63_26190 [XAN44606.1]
GH25 (1): VKL63_06085 [XAN46695.1]
GH26 (1): VKL63_00825 [XAN45752.1]
GH27+CBM13 (2): VKL63_23255 [XAN44071.1]; VKL63_14045 [XAN48182.1]
GH27+CBM2 (1): VKL63_04465 [XAN46402.1]
GH28+CBM2 (1): VKL63_00530 [XAN45699.1]
GH29 (1): VKL63_14055 [XAN48184.1]
GH29+CBM13 (2): VKL63_21245 [XAN43713.1]; VKL63_12815 [XAN47943.1]
GH30 (1): VKL63_27170 [XAN44766.1]
GH30+CBM13 (1): VKL63_14405 [XAN48252.1]
GH30+CBM2 (1): VKL63_00875 [XAN45762.1]
GH31 (1): VKL63_23080 (YicI) [XAN44040.1]
GH36 (2): VKL63_10635 [XAN47526.1]; VKL63_21140 [XAN43692.1]
GH39 (2): VKL63_14475 [XAN48266.1]; VKL63_16025 [XAN42745.1]
GH39+CBM13 (1): VKL63_13460 [XAN48070.1]
GH39+CBM84 (1): VKL63_21200 [XAN43704.1]
GH42 (3): VKL63_14050 [XAN48183.1]; VKL63_10655 [XAN47530.1]; VKL63_17680 [XAN43046.1]
GH43 (1): VKL63_21150 [XAN43694.1]
GH43+CBM13 (1): VKL63_26825 [XAN44710.1]
GH43+CBM22+CBM91 (1): VKL63_04510 [XAN46411.1]
GH43+CBM42 (5): VKL63_16000 [XAN42740.1]; VKL63_12830 [XAN47946.1]; VKL63_12760 (fragment) [XAN47932.1]; VKL63_21260 [XAN43716.1]; VKL63_16100 [XAN42760.1]
GH43+CBM6+CBM13 (2): VKL63_12835 [XAN47947.1]; VKL63_21250 [XAN43714.1]
GH43+CBM6+CBM2 (1): VKL63_13810 [XAN48627.1]
GH43+CBM91 (4): VKL63_21145 [XAN43693.1]; VKL63_13780 [XAN48131.1]; VKL63_20600 [XAN43589.1]; VKL63_04515 [XAN46412.1]
GH43+GH43 (1): VKL63_14920 [XAN48352.1]
GH44 (1): VKL63_06925 [XAN46848.1]
GH51 (3): VKL63_29980 [XAN45281.1]; VKL63_21125 [XAN43689.1]; VKL63_16105 [XAN42761.1]
GH51+CBM2 (1): VKL63_14525 [XAN48275.1]
GH53 (1): VKL63_04485 [XAN46406.1]
GH54+CBM13 (1): VKL63_15260 [XAN48414.1]
GH59+CBM13 (1): VKL63_13405 [XAN48059.1]
GH63 (2): VKL63_19960 [XAN48695.1]; VKL63_13455 [XAN48069.1]
GH64+CBM13 (1): VKL63_22730 [XAN43978.1]
GH65 (1): VKL63_04120 [XAN46339.1]
GH67 (1): VKL63_16015 [XAN42743.1]
GH74+CBM2 (1): VKL63_25740 [XAN44524.1]
GH78 (1): VKL63_20795 [XAN43628.1]
GH81 (1): VKL63_31745 [XAN45594.1]
GH95 (1): VKL63_17715 [XAN43053.1]
GH95+CBM2 (1): VKL63_20610 [XAN43591.1]
GH99 (1): VKL63_18045 [XAN43118.1]
GH114 (1): VKL63_08815 [XAN47195.1]
GH130 (1): VKL63_20205 [XAN43513.1]
GH133 (1): VKL63_23040 [XAN44032.1]
GH141+CBM13 (1): VKL63_06900 (fragment) [XAN46844.1]
GH146 (1): VKL63_21155 (fragment) [XAN43695.1]
GH146+CBMnc (1): VKL63_18860 [XAN43266.1]
GH176 (5): VKL63_27210 [XAN44774.1]; VKL63_11465 [XAN47685.1]; VKL63_09450 [XAN47313.1]; VKL63_30360 [XAN45349.1]; VKL63_16160 [XAN42771.1]
GH184 (11): VKL63_10330 [XAN47478.1]; VKL63_12075 [XAN47800.1]; VKL63_31200 [XAN45502.1]; VKL63_19170 [XAN43322.1]; VKL63_17155 [XAN48663.1]; VKL63_19780 [XAN43432.1]; VKL63_22435 [XAN43922.1]; VKL63_27575 [XAN44843.1]; VKL63_18070 [XAN43123.1]; VKL63_26430 [XAN48779.1]; VKL63_19635 [XAN48692.1]
GH193 (1): VKL63_14480 [XAN48267.1]
GHnc (6): VKL63_06525 [XAN46774.1]; VKL63_16280 [XAN42793.1]; VKL63_23035 [XAN44031.1]; VKL63_22765 [XAN43985.1]; VKL63_30010 [XAN45285.1]; VKL63_00760 [XAN45741.1]
GT1 (15): VKL63_04715 [XAN46450.1]; VKL63_12755 [XAN47931.1]; VKL63_12610 [XAN47902.1]; VKL63_11380 [XAN47668.1]; VKL63_12580 [XAN47896.1]; VKL63_22615 [XAN43955.1]; VKL63_22505 [XAN43934.1]; VKL63_06985 (fragment) [XAN46860.1]; VKL63_00780 (fragment) [XAN48470.1]; VKL63_22620 [XAN43956.1]; VKL63_22470 [XAN43928.1]; VKL63_18650 [XAN48681.1]; VKL63_14625 [XAN48295.1]; VKL63_05510 [XAN46596.1]; VKL63_00775 (fragment) [XAN48469.1]
GT2 (22): VKL63_25680 [XAN44512.1]; VKL63_07965 [XAN47041.1]; VKL63_12325 [XAN47848.1]; VKL63_11590 [XAN47708.1]; VKL63_04425 [XAN46395.1]; VKL63_00685 [XAN45726.1]; VKL63_14715 [XAN48313.1]; VKL63_07000 [XAN46863.1]; VKL63_20855 [XAN43639.1]; VKL63_07025 [XAN46866.1]; VKL63_02340 [XAN46029.1]; VKL63_00765 [XAN45742.1]; VKL63_16365 [XAN42808.1]; VKL63_04080 [XAN46333.1]; VKL63_24560 [XAN44304.1]; VKL63_19060 [XAN43302.1]; VKL63_30370 [XAN45351.1]; VKL63_16750 [XAN48655.1]; VKL63_13725 [XAN48121.1]; VKL63_18060 [XAN43121.1]; VKL63_15600 [XAN42666.1]; VKL63_07975 [XAN47043.1]
GT4 (23): VKL63_24795 [XAN44345.1]; VKL63_22750 [XAN43982.1]; VKL63_11660 [XAN47722.1]; VKL63_21720 [XAN43796.1]; VKL63_15175 [XAN48634.1]; VKL63_04605 [XAN46430.1]; VKL63_07910 [XAN47031.1]; VKL63_06685 [XAN46805.1]; VKL63_11500 [XAN47692.1]; VKL63_11890 [XAN47767.1]; VKL63_30205 (MshA) [XAN45320.1]; VKL63_19400 [XAN43366.1]; VKL63_12345 [XAN47851.1]; VKL63_12530 [XAN47886.1]; VKL63_22790 [XAN43990.1]; VKL63_18120 [XAN43133.1]; VKL63_28265 [XAN44969.1]; VKL63_19515 [XAN43385.1]; VKL63_00935 [XAN45774.1]; VKL63_11895 [XAN48618.1]; VKL63_23045 [XAN44033.1]; VKL63_28015 [XAN48802.1]; VKL63_11835 (GlgA) [XAN47756.1]
GT8 (1): VKL63_11440 [XAN47680.1]
GT9 (3): VKL63_03715 [XAN46268.1]; VKL63_12335 [XAN48622.1]; VKL63_12365 [XAN47855.1]
GT14 (1): VKL63_00790 [XAN45745.1]
GT20 (2): VKL63_24735 [XAN44336.1]; VKL63_27035 [XAN44746.1]
GT26 (1): VKL63_01825 [XAN45933.1]
GT28 (2): VKL63_24375 (MurG) [XAN44273.1]; VKL63_18020 [XAN43113.1]
GT39 (1): VKL63_05565 [XAN46606.1]
GT51 (5): VKL63_27060 [XAN44750.1]; VKL63_01405 [XAN45859.1]; VKL63_31450 [XAN45546.1]; VKL63_27695 [XAN44867.1]; VKL63_23250 [XAN44070.1]
GT60 (1): VKL63_13285 [XAN48036.1]
GT75 (1): VKL63_14640 [XAN48298.1]
GT81 (1): VKL63_19395 [XAN48688.1]
GT87 (3): VKL63_01295 [XAN45839.1]; VKL63_09485 [XAN47320.1]; VKL63_08105 [XAN47067.1]
GT119 (2): VKL63_24380 [XAN48751.1]; VKL63_01855 [XAN45938.1]
GT121 (1): VKL63_22785 [XAN43989.1]
GTnc (6): VKL63_03720 [XAN46269.1]; VKL63_11850 [XAN47759.1]; VKL63_15610 [XAN42668.1]; VKL63_11550 [XAN48615.1]; VKL63_12340 [XAN47850.1]; VKL63_18230 [XAN43154.1]
PL1 (3): VKL63_15645 [XAN42674.1]; VKL63_09800 [XAN47379.1]; VKL63_15020 [XAN48372.1]
PL3 (2): VKL63_00865 [XAN45760.1]; VKL63_25470 [XAN44472.1]
CE1 (1): VKL63_25060 [XAN44395.1]
CE1+CBM13 (1): VKL63_00270 [XAN48464.1]
CE1+CBM2 (3): VKL63_13390 [XAN48056.1]; VKL63_13365 [XAN48051.1]; VKL63_14830 [XAN48334.1]
CE3+CBM13 (1): VKL63_10930 [XAN47580.1]
CE3+CBM2 (2): VKL63_15990 [XAN42738.1]; VKL63_08600 [XAN47160.1]
CE4 (6): VKL63_18015 [XAN43112.1]; VKL63_02520 [XAN46059.1]; VKL63_13775 [XAN48130.1]; VKL63_27750 [XAN44878.1]; VKL63_19565 [XAN43394.1]; VKL63_30430 [XAN45362.1]
CE4+CBM2 (1): VKL63_23570 [XAN44127.1]
CE7 (1): VKL63_16050 [XAN42750.1]
CE8 (1): VKL63_18875 [XAN43269.1]
CE9 (1): VKL63_30700 (NagA) [XAN45410.1]
CE14 (3): VKL63_13155 [XAN48011.1]; VKL63_06600 (McA) [XAN46789.1]; VKL63_28555 (MshB) [XAN45018.1]
CEnc+CBM13 (2): VKL63_09650 [XAN47351.1]; VKL63_07060 [XAN46873.1]
CEnc+CBM2 (4): VKL63_13805 [XAN48136.1]; VKL63_13395 [XAN48057.1]; VKL63_26255 [XAN44618.1]; VKL63_04520 [XAN46413.1]
AA10 (2): VKL63_00335 [XAN45663.1]; VKL63_07475 [XAN46948.1]
AA10+CBM12 (1): VKL63_15305 [XAN48423.1]
AA10+CBM2 (3): VKL63_23360 [XAN44089.1]; VKL63_10160 [XAN47446.1]; VKL63_11090 [XAN48613.1]
CBM2 (10): VKL63_07530 [XAN46958.1]; VKL63_10925 [XAN48612.1]; VKL63_15970 [XAN42734.1]; VKL63_01220 [XAN45825.1]; VKL63_15620 [XAN42670.1]; VKL63_16165 [XAN42772.1]; VKL63_23395 [XAN44096.1]; VKL63_29900 [XAN45265.1]; VKL63_26835 [XAN44712.1]; VKL63_06920 [XAN46847.1]
CBM2+CE12 (1): VKL63_26260 [XAN44619.1]
CBM2+CE2 (1): VKL63_17675 [XAN43045.1]
CBM2+CE8 (1): VKL63_14245 [XAN48221.1]
CBM2+GH12 (1): VKL63_17530 [XAN43019.1]
CBM2+GH18 (3): VKL63_27900 [XAN44902.1]; VKL63_27895 [XAN44901.1]; VKL63_24630 [XAN44318.1]
CBM2+GH29 (1): VKL63_11085 [XAN47611.1]
CBM2+GH43+CBM91 (1): VKL63_15875 [XAN48647.1]
CBM2+GH48 (1): VKL63_22935 [XAN48728.1]
CBM2+GH5 (3): VKL63_05080 [XAN46519.1]; VKL63_14870 [XAN48342.1]; VKL63_13735 [XAN48626.1]
CBM2+GH5+CBM46 (2): VKL63_13160 [XAN48012.1]; VKL63_16355 [XAN48651.1]
CBM2+GH54 (1): VKL63_11080 [XAN47610.1]
CBM2+GH6 (1): VKL63_27460 [XAN44820.1]
CBM2+GH62 (2): VKL63_13755 [XAN48126.1]; VKL63_00330 [XAN45662.1]
CBM2+PL1 (1): VKL63_14250 [XAN48222.1]
CBM2+PL11 (1): VKL63_23975 [XAN48746.1]
CBM2+PL3 (1): VKL63_13855 [XAN48145.1]
CBM2+PL9 (1): VKL63_15905 [XAN42721.1]
CBM3 (1): VKL63_07700 [XAN46991.1]
CBM4+GH9+CBM2 (1): VKL63_12125 [XAN47809.1]
CBM6 (2): VKL63_26060 [XAN44581.1]; VKL63_22795 [XAN43991.1]
CBM6+CBM13 (3): VKL63_22855 [XAN44002.1]; VKL63_22850 [XAN48725.1]; VKL63_26085 [XAN44586.1]
CBM6+CBMnc+CBMnc (1): VKL63_29295 [XAN45155.1]
CBM13 (6): VKL63_13000 [XAN47980.1]; VKL63_04535 [XAN46416.1]; VKL63_00390 [XAN45674.1]; VKL63_09150 [XAN47258.1]; VKL63_16580 [XAN42847.1]; VKL63_26080 [XAN44585.1]
CBM13+CE1 (2): VKL63_21255 [XAN43715.1]; VKL63_12765 [XAN47933.1]
CBM13+GH141 (1): VKL63_13435 [XAN48065.1]
CBM13+GH29 (1): VKL63_12855 [XAN47951.1]
CBM13+GH43 (1): VKL63_20900 [XAN43647.1]
CBM13+GH43+CBM91 (1): VKL63_12770 [XAN47934.1]
CBM13+GH54 (1): VKL63_13465 [XAN48071.1]
CBM13+GH62 (1): VKL63_24590 [XAN44310.1]
CBM16 (1): VKL63_30760 [XAN45421.1]
CBM22+GH43+CBM6 (1): VKL63_04505 [XAN46410.1]
CBM25+CBM25+GH13 (1): VKL63_18265 [XAN43161.1]
CBM32 (1): VKL63_23755 [XAN44160.1]
CBM35+PL9 (1): VKL63_27800 [XAN44885.1]
CBM48+GH13 (3): VKL63_19510 (GlgX) [XAN43384.1]; VKL63_19500 (TreZ) [XAN43382.1]; VKL63_11805 (GlgB) [XAN47750.1]
CBM50 (1): VKL63_02595 [XAN46074.1]
CBM63 (1): VKL63_08020 [XAN47052.1]
CBM92 (1): VKL63_01445 [XAN45867.1]
CBM96 (2): VKL63_18040 [XAN43117.1]; VKL63_03010 [XAN46142.1]
CBMnc (3): VKL63_10175 [XAN47449.1]; VKL63_25670 [XAN44510.1]; VKL63_10100 [XAN47435.1]

The entry described above is Micromonospora sp. DSM 102119.